A KEGG organism pathway
Organism: Takifugu rubripes (torafugu) (Eukaryotes > Animals > Fishes > other Teleostei)
Derived from the reference map by orthology, which does not show that the pathway is active here.

Reactions
- Thiamin monophosphate => Thiamine. Thiamin monophosphate + H2O <=> Thiamine + Orthophosphate (R02135, EC 3.1.3.1, 3.1.3.2). Catalysed by alkaline phosphatase: 101061215, alpi.1 (101065157), alp3 (115251429), alpl (445994); low molecular weight phosphotyrosine protein phosphatase: acp1 (101061515).
- Thiamine => Thiamin diphosphate. ATP + Thiamine <=> AMP + Thiamin diphosphate (R00619, EC 2.7.6.2). Catalysed by thiamine pyrophosphokinase: tpk1 (101074188).
- Thiamin diphosphate => Thiamin monophosphate. Thiamin diphosphate + H2O <=> Thiamin monophosphate + Orthophosphate (R00615, EC 3.6.1.15). Catalysed by nucleoside-triphosphatase: ntpcr (101076458).
- Thiamin triphosphate => Thiamin diphosphate. Thiamin triphosphate + H2O <=> Thiamin diphosphate + Orthophosphate (R00618, EC 3.6.1.28). Catalysed by thiamine-triphosphatase: thtpa (101073828).
- Thiamin diphosphate => Thiamin triphosphate. Thiamin diphosphate + ADP <=> Thiamin triphosphate + AMP (R11319, EC 2.7.4.3). Catalysed by adenylate kinase: ak1 (101064020), ak8 (101064054), ak4 (101072279), ak5 (101073637), ak7b (101073867), ak2 (101078661), 101079691.
- [Enzyme]-cysteine + L-Cysteine => [Enzyme]-S-sulfanylcysteine. [Enzyme]-cysteine + L-Cysteine <=> [Enzyme]-S-sulfanylcysteine + L-Alanine (R07460, EC 2.8.1.7). Catalysed by cysteine desulfurase: nfs1 (101074297).

The pathway described above: Thiamine metabolism - Takifugu rubripes (torafugu)
KEGG pathway tru00730
Class: Metabolism > Metabolism of cofactors and vitamins
